Organism: Arabidopsis lyrata
Source: PlantRegMap
Method: promoter scan with the factor's binding motif, no further support

Genes with the motif in their promoter (211):
906774, 932989, 339371, 485414, 940755, 347417, 922578, 489182, 950744, 925403, 950547, 483012, 496679, 472226, 948716, 323127, 924299, 948543, 478729, 931039, 929279, 911340, 910344, 490888, 916101,
946735, 333377, 933629, 477315, 473621, 930378, 907974, 948445, 474434, 492418, 916715, 946507, 922812, 494339, 947222, 913002, 486488, 898156, 359550, 482689, 916100, 471933, 907782, 915731, 479356,
473156, 355149, 915427, 486318, 939890, 930475, 324733, 920509, 334440, 333222, 911666, 318283, 476888, 323872, 484300, 942980, 938259, 473203, 894664, 470351, 473644, 483845, 493689, 494221, 950295,
476650, 938452, 349974, 316570, 906204, 352174, 473154, 484866, 945737, 926346, 477952, 895836, 891584, 922793, 888976, 899960, 930903, 926860, 489184, 489546, 470891, 923455, 940749, 492297, 470582,
931867, 918157, 490944, 940676, 493438, 487529, 489802, 494148, 910977, 488219, 907538, 925805, 932489, 491113, 930707, 900358, 476672, 941402, 479291, 948429, 487253, 910664, 486432, 492774, 935100,
914570, 478654, 927037, 935574, 491517, 905088, 925766, 472552, 355462, 929852, 479008, 912127, 907971, 493344, 931437, 329742, 893193, 921978, 943444, 493317, 894829, 489778, 479607, 472968, 494988,
476164, 914863, 912129, 471093, 897324, 472551, 494262, 948446, 932540, 926921, 479849, 487803, 948377, 920029, 471355, 353606, 493212, 936001, 470978, 906782, 481886, 470286, 930556, 354286, 930973,
477856, 489075, 930458, 479084, 928251, 930049, 934858, 894823, 470684, 481277, 925700, 478332, 311505, 488230, 951153, 476341, 331566, 492036, 473506, 943600, 343665, 354010, 496130, 482188, 948569,
887401, 919963, 342500, 890702, 948545, 342502, 941107, 922003, 952083, 943446, 315184

Regulon: 339072 targets
